# Amino acid metabolism > biosynthesis > glutamate family > glutamate-derived amino acids > arginine

Organism: Lotus japonicus
Source: MapMan bin assignment (PLAZA 5.0)

Amino acid metabolism > biosynthesis > glutamate family > glutamate-derived amino acids > arginine > carbamoyl phosphate synthetase heterodimer (2):
Lj1g0021659, Lj3g0017853

Amino acid metabolism > biosynthesis > glutamate family > glutamate-derived amino acids > arginine > ornithine carbamoyltransferase (2):
- Lj1g0017536
- Lj5g0006178

Amino acid metabolism > biosynthesis > glutamate family > glutamate-derived amino acids > arginine > argininosuccinate synthetase (7):
- Lj6g0003196
- Lj1g0021098
- Lj1g0011796
- Lj1g0022826
- Lj1g0011038
- Lj4g0002027
- Lj2g0018966

Amino acid metabolism > biosynthesis > glutamate family > glutamate-derived amino acids > arginine > argininosuccinate lyase (1):
Lj1g0000709

Identifier: 4.1.1.1.2
Parent bin: Amino acid metabolism > biosynthesis > glutamate family > glutamate-derived amino acids
Child terms with annotated genes: Amino acid metabolism > biosynthesis > glutamate family > glutamate-derived amino acids > arginine > carbamoyl phosphate synthetase heterodimer (2); Amino acid metabolism > biosynthesis > glutamate family > glutamate-derived amino acids > arginine > ornithine carbamoyltransferase (2); Amino acid metabolism > biosynthesis > glutamate family > glutamate-derived amino acids > arginine > argininosuccinate synthetase (7); Amino acid metabolism > biosynthesis > glutamate family > glutamate-derived amino acids > arginine > argininosuccinate lyase (1)
